Valine, leucine and isoleucine biosynthesis - Thiolapillus brandeum
KEGG pathway tbn00290
Organism: Thiolapillus brandeum (Prokaryotes > Bacteria > other Gammaproteobacteria > Thiolapillus)
Genes are placed on KEGG's reference pathway by orthology. The organism may not use every step.
Class: Metabolism > Amino acid metabolism

[Valine/isoleucine biosynthesis, pyruvate => valine / 2-oxobutanoate => isoleucine (module M00019, complete in this genome)]
1) Pyruvate => (S)-2-Acetolactate. (S)-2-Acetolactate + CO2 <=> 2 Pyruvate (R00226, EC 2.2.1.6). Catalysed by acetolactate synthase I/II/III large subunit: TBH_C1785, TBH_C1830; acetolactate synthase I/III small subunit: TBH_C1829.
2) (S)-2-Acetolactate <=> 3-Hydroxy-3-methyl-2-oxobutanoic acid (R05071, EC 1.1.1.86). Catalysed by ketol-acid reductoisomerase: TBH_C1828.
3) 3-Hydroxy-3-methyl-2-oxobutanoic acid <=> (R)-2,3-Dihydroxy-3-methylbutanoate. (R)-2,3-Dihydroxy-3-methylbutanoate + NADP+ <=> 3-Hydroxy-3-methyl-2-oxobutanoic acid + NADPH + H+ (R04440, EC 1.1.1.86). Catalysed by ketol-acid reductoisomerase: TBH_C1828.
  Alternative to steps 2-3: (S)-2-Acetolactate => (R)-2,3-Dihydroxy-3-methylbutanoate. (R)-2,3-Dihydroxy-3-methylbutanoate + NADP+ <=> (S)-2-Acetolactate + NADPH + H+ (R04439, EC 1.1.1.86). Catalysed by ketol-acid reductoisomerase: TBH_C1828.
4) (R)-2,3-Dihydroxy-3-methylbutanoate => 3-Methyl-2-oxobutanoic acid. (R)-2,3-Dihydroxy-3-methylbutanoate <=> 3-Methyl-2-oxobutanoic acid + H2O (R04441, EC 4.2.1.9). Catalysed by dihydroxy-acid dehydratase: TBH_C0670.
5) 3-Methyl-2-oxobutanoic acid => L-Valine. L-Valine + 2-Oxoglutarate <=> 3-Methyl-2-oxobutanoic acid + L-Glutamate (R01214, EC 2.6.1.42). Catalysed by branched-chain amino acid aminotransferase: TBH_C2311, TBH_C2804.
6) New starting compound: 2-Oxobutanoate => (S)-2-Aceto-2-hydroxybutanoate. Pyruvate + 2-Oxobutanoate <=> (S)-2-Aceto-2-hydroxybutanoate + CO2 (R08648, EC 2.2.1.6). Catalysed by acetolactate synthase I/II/III large subunit: TBH_C1785, TBH_C1830; acetolactate synthase I/III small subunit: TBH_C1829.
7) (S)-2-Aceto-2-hydroxybutanoate <=> (R)-3-Hydroxy-3-methyl-2-oxopentanoate (R05069, EC 1.1.1.86). Catalysed by ketol-acid reductoisomerase: TBH_C1828.
8) (R)-3-Hydroxy-3-methyl-2-oxopentanoate <=> (R)-2,3-Dihydroxy-3-methylpentanoate. (R)-2,3-Dihydroxy-3-methylpentanoate + NADP+ <=> (R)-3-Hydroxy-3-methyl-2-oxopentanoate + NADPH + H+ (R05068, EC 1.1.1.86). Catalysed by ketol-acid reductoisomerase: TBH_C1828.
9) (R)-2,3-Dihydroxy-3-methylpentanoate => (S)-3-Methyl-2-oxopentanoic acid. (R)-2,3-Dihydroxy-3-methylpentanoate <=> (S)-3-Methyl-2-oxopentanoic acid + H2O (R05070, EC 4.2.1.9). Catalysed by dihydroxy-acid dehydratase: TBH_C0670.
10) (S)-3-Methyl-2-oxopentanoic acid => L-Isoleucine. L-Isoleucine + 2-Oxoglutarate <=> (S)-3-Methyl-2-oxopentanoic acid + L-Glutamate (R02199, EC 2.6.1.42). Catalysed by branched-chain amino acid aminotransferase: TBH_C2311, TBH_C2804.

[Leucine biosynthesis, 2-oxoisovalerate => 2-oxoisocaproate (module M00432, complete in this genome)]
1) 3-Methyl-2-oxobutanoic acid + Acetyl-CoA => alpha-Isopropylmalate. alpha-Isopropylmalate + CoA <=> Acetyl-CoA + 3-Methyl-2-oxobutanoic acid + H2O (R01213, EC 2.3.3.13). Catalysed by 2-isopropylmalate synthase: TBH_C1823.
2) alpha-Isopropylmalate <=> (2R,3S)-3-Isopropylmalate. alpha-Isopropylmalate <=> 2-Isopropylmaleate + H2O (R03968, EC 4.2.1.33). Catalysed by 3-isopropylmalate/(R)-2-methylmalate dehydratase large subunit: TBH_C1282; 3-isopropylmalate/(R)-2-methylmalate dehydratase small subunit: TBH_C1283. Then: (2R,3S)-3-Isopropylmalate <=> 2-Isopropylmaleate + H2O (R04001, EC 4.2.1.33). Catalysed by 3-isopropylmalate/(R)-2-methylmalate dehydratase large subunit: TBH_C1282; 3-isopropylmalate/(R)-2-methylmalate dehydratase small subunit: TBH_C1283.
3) (2R,3S)-3-Isopropylmalate => 4-Methyl-2-oxopentanoate. (2R,3S)-3-Isopropylmalate + NAD+ <=> (2S)-2-Isopropyl-3-oxosuccinate + NADH + H+ (R04426, EC 1.1.1.85). Catalysed by 3-isopropylmalate dehydrogenase: TBH_C1285. Then: 4-Methyl-2-oxopentanoate + CO2 <=> (2S)-2-Isopropyl-3-oxosuccinate (R01652). Non-enzymatic.

[Isoleucine biosynthesis, pyruvate => 2-oxobutanoate (module M00535, partly present)]
1) Pyruvate => (R)-2-Methylmalate. Reaction R07399. No gene is listed for this step.
2) (R)-2-Methylmalate => 2-Methylmaleate. (R)-2-Methylmalate <=> 2-Methylmaleate + H2O (R03896, EC 4.2.1.35). Catalysed by 3-isopropylmalate/(R)-2-methylmalate dehydratase large subunit: TBH_C1282; 3-isopropylmalate/(R)-2-methylmalate dehydratase small subunit: TBH_C1283.
3) 2-Methylmaleate => D-erythro-3-Methylmalate. 2-Methylmaleate + H2O <=> D-erythro-3-Methylmalate (R03898, EC 4.2.1.35). Catalysed by 3-isopropylmalate/(R)-2-methylmalate dehydratase large subunit: TBH_C1282; 3-isopropylmalate/(R)-2-methylmalate dehydratase small subunit: TBH_C1283.
4) D-erythro-3-Methylmalate => 2-Oxobutanoate. 2-Oxobutanoate + CO2 + NADH + H+ <=> D-erythro-3-Methylmalate + NAD+ (R00994, EC 1.1.1.85). Catalysed by 3-isopropylmalate dehydrogenase: TBH_C1285.

[Further reactions]
  L-Threonine => 2-Oxobutanoate. L-Threonine <=> 2-Oxobutanoate + Ammonia (R00996, EC 4.3.1.19). Catalysed by threonine dehydratase: TBH_C0145.
  L-Leucine <=> 4-Methyl-2-oxopentanoate. L-Leucine + 2-Oxoglutarate <=> 4-Methyl-2-oxopentanoate + L-Glutamate (R01090, EC 2.6.1.42). Catalysed by branched-chain amino acid aminotransferase: TBH_C2311, TBH_C2804.

[Modules complete in this genome]
  Valine/isoleucine biosynthesis, pyruvate => valine / 2-oxobutanoate => isoleucine (M00019)
  Isoleucine biosynthesis, threonine => 2-oxobutanoate => isoleucine (M00570)
  Leucine biosynthesis, 2-oxoisovalerate => 2-oxoisocaproate (M00432)
